One subsystem of EMBL GEMs Amphiplicatus metriothermophilus CGMCC 1 12710, a genome-scale metabolic model of Amphiplicatus metriothermophilus CGMCC 1 12710: 6 reactions and 7 genes.
The model file names no subsystems; reactions are grouped by the subsystem or pathway that their identifiers have in BiGG, VMH, KEGG or MetaCyc, so a group may be only a fragment of its pathway.

- L-Alanine <=> D-Alanine in the cytosol. Alanine racemase (EC 5.1.1.1), encoded by WP_089412970.1.
- 2-Oxoglutarate + L-Alanine <=> L-Glutamate + Pyruvate in the cytosol. L-alanine transaminase (EC 2.6.1.2), encoded by WP_089411663.1.
- 2-Oxoglutarate + L-Aspartate <=> L-Glutamate + Oxaloacetate in the cytosol. Aspartate transaminase (EC 2.6.1.1), encoded by WP_089411844.1 or WP_089411905.1.
- L-Asparagine + H2O => L-Aspartate + Ammonium in the cytosol. L-asparaginase (EC 3.5.1.38), encoded by WP_089413082.1.
- L-Aspartate + ATP + L-Glutamine + H2O => AMP + L-Asparagine + L-Glutamate + H+ + Diphosphate in the cytosol. Asparagine synthase (glutamine-hydrolysing) (EC 6.3.5.4), encoded by WP_089411499.1.
- L-Aspartate + H2O + O2 => Hydrogen peroxide + Ammonium + Oxaloacetate in the cytosol. L-aspartate oxidase (EC 1.4.3.2), encoded by WP_089413216.1.

Genes: WP_089412970.1, WP_089411663.1, WP_089413082.1, WP_089411499.1, WP_089413216.1, WP_089411844.1, WP_089411905.1

Subsystem: Alanine and Aspartate Metabolism